# Ribosome biogenesis in eukaryotes - Shewanella mangrovisoli
KEGG pathway smay03008
Organism: Shewanella mangrovisoli (Prokaryotes > Bacteria > other Gammaproteobacteria > Shewanella)
Projected from a reference pathway through KEGG orthologs, so not all of it need apply to this organism.
Class: Genetic Information Processing > Translation

Genes
rnc (K0H60_15160): ribonuclease III [K03685; EC 3.1.26.3]
orn (K0H60_03240): oligoribonuclease [K13288; EC 3.1.-.-]
K0H60_03635: serine protein kinase RIO [K07178; EC 2.7.11.1]
